Organism: Luteimonas deserti. Proteins placed by automatic annotation (unreviewed entries).

Sub-pathway: 3-deoxy-D-manno-octulosonate from D-ribulose 5-phosphate
Step 2 of 3: 3-deoxy-8-phosphooctulonate synthase (EC 2.5.1.55). Genes: kdsA (H0E82_13565, A0A7Z0QS81)
  D-arabinose 5-phosphate + phosphoenolpyruvate + H2O = 3-deoxy-alpha-D-manno-2-octulosonate-8-phosphate + phosphate [RHEA:14053]

Pathway: 3-deoxy-D-manno-octulosonate biosynthesis (carbohydrate biosynthesis) in Luteimonas deserti.
